Pathway: Steroid degradation - Flavobacterium litorale
KEGG pathway flo00984
Organism: Flavobacterium litorale (Prokaryotes > Bacteria > Bacteroidota > Flavobacterium)
Derived from the reference map by orthology, which does not show that the pathway is active here.
Class: Metabolism > Xenobiotics biodegradation and metabolism

Reactions:
  3-[(3aS,4S,5R,7aS)-5-Hydroxy-7a-methyl-1-oxooctahydro-1H-inden-4-yl]-3-oxopropanoyl-CoA => Acetyl-CoA + (3aS,4S,5R,7aS)-5-Hydroxy-7a-methyl-1-oxooctahydro-1H-indene-4-carboxyl-CoA. 3-[(3aS,4S,5R,7aS)-5-Hydroxy-7a-methyl-1-oxooctahydro-1H-inden-4-yl]-3-oxopropanoyl-CoA + CoA <=> (3aS,4S,5R,7aS)-5-Hydroxy-7a-methyl-1-oxooctahydro-1H-indene-4-carboxyl-CoA + Acetyl-CoA (R13479, EC 2.3.1.16). Catalysed by acetyl-CoA acyltransferase: K1I41_11375.
  9-Carboxy-6-methyl-3,7-dioxononanoyl-CoA => Acetyl-CoA + 7-Carboxy-4-methyl-5-oxoheptanoyl-CoA. 9-Carboxy-6-methyl-3,7-dioxononanoyl-CoA + CoA <=> 7-Carboxy-4-methyl-5-oxoheptanoyl-CoA + Acetyl-CoA (R13483, EC 2.3.1.16). Catalysed by acetyl-CoA acyltransferase: K1I41_11375.
  3,24-Dioxocholest-4-en-26-oyl-CoA => Propanoyl-CoA + 3-Oxochol-4-en-24-oyl-CoA. 3,24-Dioxocholest-4-en-26-oyl-CoA + CoA <=> 3-Oxochol-4-en-24-oyl-CoA + Propanoyl-CoA (R13467, EC 2.3.1.16). Catalysed by acetyl-CoA acyltransferase: K1I41_11375.
  3,22-Dioxochol-4-en-24-oyl-CoA => Acetyl-CoA + 3-Oxopregnene-20-carboxyl-CoA. 3,22-Dioxochol-4-en-24-oyl-CoA + CoA <=> 3-Oxopregnene-20-carboxyl-CoA + Acetyl-CoA (R13471, EC 2.3.1.16). Catalysed by acetyl-CoA acyltransferase: K1I41_11375.
